A KEGG organism pathway
Organism: Antarcticibacterium flavum (Prokaryotes > Bacteria > Bacteroidota > Antarcticibacterium)
Projected from a reference pathway through KEGG orthologs, so not all of it need apply to this organism.

Genes
  FHG64_01850: endonuclease III [K10773; EC 3.2.2.-, 4.2.99.18]
  FHG64_01175: uracil-DNA glycosylase [K03648; EC 3.2.2.27]
  mutY (FHG64_10640): A/G-specific adenine glycosylase [K03575; EC 3.2.2.31]
  FHG64_02855: endonuclease [K05522; EC 3.2.2.-, 4.2.99.18]
  FHG64_10805: DNA-3-methyladenine glycosylase I [K01246; EC 3.2.2.20]
  xth (FHG64_09180): exodeoxyribonuclease III [K01142; EC 3.1.11.2]
  xth (FHG64_10440): exodeoxyribonuclease III [K01142; EC 3.1.11.2]
  polA (FHG64_11840): DNA polymerase I [K02335; EC 2.7.7.7]
  recJ (FHG64_09940): single-stranded-DNA-specific exonuclease RecJ [K07462; EC 3.1.-.-]
  ligA (FHG64_14435): NAD-dependent DNA ligase LigA [K01972; EC 6.5.1.2]

This pathway is Base excision repair - Antarcticibacterium flavum.
KEGG pathway afla03410
Class: Genetic Information Processing > Replication and repair
